One subsystem of EMBL GEMs Loktanella salsilacus DSM 16199, a genome-scale metabolic model of Loktanella salsilacus DSM 16199: 3 reactions and 1 gene.
The model file names no subsystems; reactions are grouped by the subsystem or pathway that their identifiers have in BiGG, VMH, KEGG or MetaCyc, so a group may be only a fragment of its pathway.

reaction | equation | compartment | EC | gene rule | PMID
Mannase | H2O + Mannotetraose => D-Mannose + Mannotriose (beta-1,4) | cytosol | - | WP_090186187.1 | -
Mannase | H2O + Mannotriose (beta-1,4) => D-Mannose + Mannobiose (beta-1,4) | cytosol | - | WP_090186187.1 | -
Mannase | H2O + Mannobiose (beta-1,4) => 2 D-Mannose | cytosol | - | WP_090186187.1 | -

Subsystem: Mannan Metabolism